Organism: Sphingomonas zeae. Proteins placed by automatic annotation (unreviewed entries).

Sub-pathway: protein N(6)-(lipoyl)lysine from octanoyl-[acyl-carrier-protein]
Step 1 of 2: lipoyl(octanoyl) transferase (EC 2.3.1.181). Genes: lipB (HP438_07985, A0A7Y6EH22)
  octanoyl-[ACP] + L-lysyl-[protein] = N(6)-octanoyl-L-lysyl-[protein] + holo-[ACP] + H(+) [RHEA:17665]
Step 2 of 2: lipoyl synthase (EC 2.8.1.8). Genes: lipA (HP438_11325, A0A7Y6B6T4)
  [[Fe-S] cluster scaffold protein carrying a second [4Fe-4S](2+) cluster] + N(6)-octanoyl-L-lysyl-[protein] + 2 oxidized [2Fe-2S]-[ferredoxin] + 2 S-adenosyl-L-methionine + 4 H(+) = [[Fe-S] cluster scaffold protein] + N(6)-[(R)-dihydrolipoyl]-L-lysyl-[protein] + 4 Fe(3+) + 2 hydrogen sulfide + 2 5'-deoxyadenosine + 2 L-methionine + 2 reduced [2Fe-2S]-[ferredoxin] [RHEA:16585]

Pathway: protein lipoylation via endogenous pathway (protein modification) in Sphingomonas zeae.
